# Aminobenzoate degradation - Bacillus shivajii
KEGG pathway bshi00627
Organism: Bacillus shivajii (Prokaryotes > Bacteria > Bacilli > Bacillus)
Projected from a reference pathway through KEGG orthologs, so not all of it need apply to this organism.
Only part of this genome's gene assignments is listed here.
Class: Metabolism > Xenobiotics biodegradation and metabolism

[Reactions]
- Benzoyl phosphate => Benzoate. Benzoyl phosphate + H2O <=> Benzoate + Orthophosphate (R01421, EC 3.6.1.7). Catalysed by acylphosphatase: LGQ02_04485.
- Phenol => 4-Hydroxybenzoate. 4-Hydroxybenzoate <=> Phenol + CO2 (R01238, EC 4.1.1.61). Catalysed by flavin prenyltransferase: LGQ02_08525.
- Benzamide => Benzoate. Benzamide + H2O <=> Benzoate + Ammonia (R05590, EC 3.5.1.4). Catalysed by amidase: LGQ02_03225.
- 3-Hydroxy-5-oxohexanoate => 3-Hydroxy-5-oxohexanoyl-CoA. 3-Hydroxy-5-oxohexanoate + Acetyl-CoA <=> 3-Hydroxy-5-oxohexanoyl-CoA + Acetate (R07832, EC 2.8.3.8). Catalysed by acetate CoA/acetoacetate CoA-transferase alpha subunit: LGQ02_09105; acetate CoA/acetoacetate CoA-transferase beta subunit: LGQ02_09110.
